Primary root development

Organism: Capsicum annuum
Source: Plant Reactome R-CAN-9030654; GO: primary root development (GO:0080022)

Inferred computationally, by protein orthology, from the curated rice pathway; names of forms and residue numbers follow that pathway's proteins.

Parent pathway: Root structure development

Steps (the source gives no order):

Step 1: Expression of CINV1
Outputs: LOC107872772
Compartment: cytosol

Step 2: Expression of DGL1
Outputs: LOC107840392
Compartment: nucleoplasm

Step 3: Expression of GATB
Outputs: T459_07624
Compartment: mitochondrial matrix

Step 4: Expression of GLU3
Outputs: T459_29428
Compartment: plasma membrane

Step 5: Expression of GNA1
Outputs: T459_22397
Compartment: cytosol

Step 6: Expression of MOGS
Outputs: Homologues of MOGS
Compartment: endoplasmic reticulum membrane
Where:
  Homologues of MOGS = any of T459_13438, LOC107866840

Step 7: Expression of SHB
Outputs: T459_04443
Compartment: nucleoplasm

Step 8: Expression of TOP1
Outputs: T459_19906
Compartment: nucleoplasm

Step 9: Expression of ORC3
Outputs: T459_21413
Compartment: nucleoplasm

Step 10: Proteosomal degradation of IAA13
Inputs: Homologues of OsIAA13
Compartment: nucleoplasm
Where:
  Homologues of OsIAA13 = any of LOC107875190, T459_16712, LOC107864636

Step 11: Expression of LBD1-8
Outputs: Homologues of LBD1-8
Compartment: nucleoplasm
Where:
  Homologues of LBD1-8 = any of T459_15944, T459_16673, T459_33233

Participating genes (16): LOC107840392, LOC107864636, LOC107866840, LOC107872772, LOC107875190, T459_04443, T459_07624, T459_13438, T459_15944, T459_16673, T459_16712, T459_19906, T459_21413, T459_22397, T459_29428, T459_33233